One subsystem of EMBL GEMs Aureimonas ureilytica NS365, a genome-scale metabolic model of Aureimonas ureilytica NS365: 10 reactions and 11 genes.
The model file names no subsystems; reactions are grouped by the subsystem or pathway that their identifiers have in BiGG, VMH, KEGG or MetaCyc, so a group may be only a fragment of its pathway.

- NADP+ + D-Serine ⇌ 2-Aminomalonate semialdehyde + H+ + NADPH in the cytosol. D-serine dehydrogenase, encoded by WP_058599730.1.
- NADP+ + L-Serine ⇌ 2-Aminomalonate semialdehyde + H+ + NADPH in the cytosol. L-serine dehydrogenase (EC 1.1.1.276), encoded by WP_058598626.1 or WP_058599730.1.
- ATP + (R)-Glycerate → D-Glycerate 2-phosphate + ADP + H+ in the cytosol. Glycerate kinase (EC 2.7.1.31), encoded by WP_058599498.1.
- 3-Phospho-D-glycerate + NAD+ → 3-Phosphohydroxypyruvate + H+ + NADH in the cytosol. Phosphoglycerate dehydrogenase (EC 1.1.1.95), encoded by WP_058598525.1 or WP_058598719.1 or WP_058600800.1.
- 3-Phosphohydroxypyruvate + L-Glutamate → 2-Oxoglutarate + O-Phospho-L-serine in the cytosol. Phosphoserine transaminase (EC 2.6.1.52), encoded by WP_058600801.1.
- H2O + O-Phospho-L-serine → Phosphate + L-Serine in the cytosol. Phosphoserine phosphatase (L-serine) (EC 3.1.3.3), encoded by WP_058600656.1.
- L-Serine + 5,6,7,8-Tetrahydrofolate ⇌ Glycine + H2O + 5,10-Methylenetetrahydrofolate in the cytosol. Glycine hydroxymethyltransferase, reversible (EC 2.1.2.1), encoded by WP_058599619.1.
- Acetyl-CoA + Glycine ⇌ L-2-Amino-3-oxobutanoate + CoA in the cytosol. Glycine C-acetyltransferase (EC 2.3.1.37), no gene assigned.
- L-Serine → Ammonium + Pyruvate in the cytosol. L-serine deaminase (EC 4.3.1.19), encoded by WP_058599385.1 or WP_058601205.1.
- D-Serine → Ammonium + Pyruvate in the cytosol. D-serine deaminase (EC 4.3.1.18), encoded by WP_058601205.1.

Subsystem: Glycine and Serine Metabolism